Pathway: facilitative sugar transporter mediated glucose transport pathway
Species: Ictidomys tridecemlineatus
Database: Rat Genome Database Pathway Ontology annotations
Description: The GLUT family contains 14 members in mammals which can be grouped into 3 classes based on sequence similarities. The members of group I (best characterized) and of group III transporters facilitate glucose transport.
Identifier: PW:0000560
Parent terms: is a glucose transport pathway
Child terms with annotated genes: insulin responsive facilitative sugar transporter mediated glucose transport pathway (74); altered facilitative sugar transporter mediated glucose transport pathway (2)
Evidence codes: ISO sequence orthology

Genes annotated directly (4):
- Slc2a1 (solute carrier family 2 member 1): ISO PMID:15449578; ISO PMID:2211693
- Slc2a2 (solute carrier family 2 member 2): ISO PMID:15449578
- Slc2a3 (solute carrier family 2 member 3): ISO PMID:15320870; ISO PMID:15449578
- Slc2a4 (solute carrier family 2 member 4): ISO PMID:15449578

Further genes annotated to more specific terms (73):
Rac1 Ywhab Ssh1 Arpc5 Prkcz Lnpep Ppp1cc Rapgef1 Calm3 Cyfip1 Ywhaz Arpc4 Ppp1r3a Myo1c Sorbs1 Calm1 Trip10 Rab5a Arpc1a Dennd4a Myo5a Sfn Actr2 Pak1 Rab4a
Tbc1d4 Insr Prex1 Ywhah Akt1 Prkci Tbc1d1 Vamp2 Gys1 Cbl Rab8a Ywhag Rab11a Rab3ip Arpc3 Iqgap1 Rab8b Ins Rab2a Arpc2 Calm2 Snap23 Kif3a Cfl1 Dennd1c
Akt2 Arpc1b Ywhae Baiap2 Plekhg4 Stxbp3 Actr3 Kif5b Tiam1 Dennd4c Crk Myo5b Ywhaq Rab14 Rab10 Gsk3b Stxbp4 Rhoq Stx4 Asip Rab13 Dennd4b Limk1
